Organism: Oryza sativa ssp. japonica
Source: MapMan bin assignment (PLAZA 5.0)

Component E1 (2):
LOC4344403, LOC4335673

Component E2 (2):
LOC9266803 LOC4335689

Dihydrolipoamide component E3 (1):
LOC4326980

MapMan bin: Cellular respiration > tricarboxylic acid cycle > 2-oxoglutarate dehydrogenase complex
Identifier: 2.3.4
Parent bin: Cellular respiration > tricarboxylic acid cycle
Child terms with annotated genes: Cellular respiration > tricarboxylic acid cycle > 2-oxoglutarate dehydrogenase complex > component E1 (2); Cellular respiration > tricarboxylic acid cycle > 2-oxoglutarate dehydrogenase complex > component E2 (2); Cellular respiration > tricarboxylic acid cycle > 2-oxoglutarate dehydrogenase complex > dihydrolipoamide dehydrogenase component E3 (1)
